Organism: Cytobacillus gottheilii 1839, genome GCF_018582665.1 (Bacilli); 11 of 11 orthologous groups of one pathway present.

- PrsA, Phosphoribosylpyrophosphate synthetase (COG0462; EC 2.7.6.1): J1899_RS00310 (WP_066441758.1, 318 aa)
- HisG, ATP phosphoribosyltransferase (COG0040; EC 2.4.2.17): J1899_RS19615 (WP_066442613.1, 214 aa)
- HisI2, Phosphoribosyl-ATP pyrophosphohydrolase (COG0140; EC 3.6.1.31): J1899_RS19585 (WP_214476108.1, 210 aa)
- HisI1, Phosphoribosyl-AMP cyclohydrolase (COG0139; EC 3.5.4.19): J1899_RS19585 (WP_214476108.1, 210 aa)
- HisA, Phosphoribosylformimino-5-aminoimidazole carboxamide ribonucleotide (ProFAR) isomerase (COG0106; EC 5.3.1.16): J1899_RS19595 (WP_066442616.1, 241 aa)
- HisF, Imidazole glycerol-phosphate, synthase subunit (COG0107; EC 4.3.2.10): J1899_RS19590 (WP_214476110.1, 252 aa)
- HisH, Imidazole glycerol-phosphate synthase, glutamine amidotransferase subunit (COG0118; EC 4.3.2.10): J1899_RS19600 (WP_066442615.1, 220 aa)
- HisB2, Imidazole glycerol-phosphate dehydratase (COG0131; EC 4.2.1.19): J1899_RS19605 (WP_066442614.1, 195 aa)
- HisB1/GmhB, Histidinol phosphatase, HAD superfamily (COG0241; EC 3.1.3.15): J1899_RS06910 (WP_214478173.1, 173 aa)
- HIS2, Histidinol phosphatase, PHP family (COG1387; EC 3.1.3.15): J1899_RS14360 (WP_214474797.1, 270 aa), J1899_RS16560 (WP_214475309.1, 572 aa), J1899_RS16995 (WP_214475399.1, 268 aa)
- HisD, Histidinol dehydrogenase (COG0141; EC 1.1.1.23): J1899_RS19610 (WP_214478924.1, 422 aa)

Pathway or system: Histidine biosynthesis.
